Styrene degradation - Planktothrix rubescens
KEGG pathway prun00643
Organism: Planktothrix rubescens (Prokaryotes > Bacteria > Cyanobacteriota > Planktothrix)
Projected from a reference pathway through KEGG orthologs, so not all of it need apply to this organism.
Class: Metabolism > Xenobiotics biodegradation and metabolism

Reactions
  Acrylamide => Acrylic acid. Acrylic acid + Ammonia <=> Acrylamide + H2O (R05551, EC 3.5.1.4). Catalysed by amidase: PCC7821_03811.
  2-Phenylacetamide => Phenylacetic acid. 2-Phenylacetamide + H2O <=> Phenylacetic acid + Ammonia (R02540, EC 3.5.1.4). Catalysed by amidase: PCC7821_03811.
